Organism: Microbacterium hatanonis. Proteins placed by automatic annotation (unreviewed entries).

Sub-pathway: D-glyceraldehyde 3-phosphate and acetaldehyde from 2-deoxy-alpha-D-ribose 1-phosphate
Step 2 of 2: deoxyribose-phosphate aldolase (EC 4.1.2.4). Genes: deoC (FVP77_03465, A0A5C8I3D8)
  2-deoxy-D-ribose 5-phosphate = D-glyceraldehyde 3-phosphate + acetaldehyde [RHEA:12821]

Pathway: 2-deoxy-D-ribose 1-phosphate degradation (carbohydrate degradation) in Microbacterium hatanonis.
